Valine, leucine and isoleucine biosynthesis - Candidatus Kirkpatrickella diaphorinae
KEGG pathway kdp00290
Organism: Candidatus Kirkpatrickella diaphorinae (Prokaryotes > Bacteria > Alphaproteobacteria > Kirkpatrickella)
The steps and any description are KEGG's general ones. This genome's genes are matched to them by orthology.
Class: Metabolism > Amino acid metabolism

Valine/isoleucine biosynthesis, pyruvate => valine / 2-oxobutanoate => isoleucine (module M00019, complete in this genome):
1) Pyruvate => (S)-2-Acetolactate. (S)-2-Acetolactate + CO2 <=> 2 Pyruvate (R00226, EC 2.2.1.6). Catalysed by acetolactate synthase I/II/III large subunit: ilvB (N5W20_07820); acetolactate synthase I/III small subunit: ilvN (N5W20_07815).
2) (S)-2-Acetolactate <=> 3-Hydroxy-3-methyl-2-oxobutanoic acid (R05071, EC 1.1.1.86). Catalysed by ketol-acid reductoisomerase: ilvC (N5W20_07810).
3) 3-Hydroxy-3-methyl-2-oxobutanoic acid <=> (R)-2,3-Dihydroxy-3-methylbutanoate. (R)-2,3-Dihydroxy-3-methylbutanoate + NADP+ <=> 3-Hydroxy-3-methyl-2-oxobutanoic acid + NADPH + H+ (R04440, EC 1.1.1.86). Catalysed by ketol-acid reductoisomerase: ilvC.
- Alternative to steps 2-3: (S)-2-Acetolactate => (R)-2,3-Dihydroxy-3-methylbutanoate. (R)-2,3-Dihydroxy-3-methylbutanoate + NADP+ <=> (S)-2-Acetolactate + NADPH + H+ (R04439, EC 1.1.1.86). Catalysed by ketol-acid reductoisomerase: ilvC.
4) (R)-2,3-Dihydroxy-3-methylbutanoate => 3-Methyl-2-oxobutanoic acid. (R)-2,3-Dihydroxy-3-methylbutanoate <=> 3-Methyl-2-oxobutanoic acid + H2O (R04441, EC 4.2.1.9). Catalysed by dihydroxy-acid dehydratase: ilvD (N5W20_02940).
5) 3-Methyl-2-oxobutanoic acid => L-Valine. L-Valine + 2-Oxoglutarate <=> 3-Methyl-2-oxobutanoic acid + L-Glutamate (R01214, EC 2.6.1.42). Catalysed by branched-chain amino acid aminotransferase: N5W20_09270, N5W20_00285.
6) New starting compound: 2-Oxobutanoate => (S)-2-Aceto-2-hydroxybutanoate. Pyruvate + 2-Oxobutanoate <=> (S)-2-Aceto-2-hydroxybutanoate + CO2 (R08648, EC 2.2.1.6). Catalysed by acetolactate synthase I/II/III large subunit: ilvB; acetolactate synthase I/III small subunit: ilvN.
7) (S)-2-Aceto-2-hydroxybutanoate <=> (R)-3-Hydroxy-3-methyl-2-oxopentanoate (R05069, EC 1.1.1.86). Catalysed by ketol-acid reductoisomerase: ilvC.
8) (R)-3-Hydroxy-3-methyl-2-oxopentanoate <=> (R)-2,3-Dihydroxy-3-methylpentanoate. (R)-2,3-Dihydroxy-3-methylpentanoate + NADP+ <=> (R)-3-Hydroxy-3-methyl-2-oxopentanoate + NADPH + H+ (R05068, EC 1.1.1.86). Catalysed by ketol-acid reductoisomerase: ilvC.
9) (R)-2,3-Dihydroxy-3-methylpentanoate => (S)-3-Methyl-2-oxopentanoic acid. (R)-2,3-Dihydroxy-3-methylpentanoate <=> (S)-3-Methyl-2-oxopentanoic acid + H2O (R05070, EC 4.2.1.9). Catalysed by dihydroxy-acid dehydratase: ilvD.
10) (S)-3-Methyl-2-oxopentanoic acid => L-Isoleucine. L-Isoleucine + 2-Oxoglutarate <=> (S)-3-Methyl-2-oxopentanoic acid + L-Glutamate (R02199, EC 2.6.1.42). Catalysed by branched-chain amino acid aminotransferase: N5W20_09270, N5W20_00285.

Leucine biosynthesis, 2-oxoisovalerate => 2-oxoisocaproate (module M00432, complete in this genome):
1) 3-Methyl-2-oxobutanoic acid + Acetyl-CoA => alpha-Isopropylmalate. alpha-Isopropylmalate + CoA <=> Acetyl-CoA + 3-Methyl-2-oxobutanoic acid + H2O (R01213, EC 2.3.3.13). Catalysed by 2-isopropylmalate synthase: N5W20_01230.
2) alpha-Isopropylmalate <=> (2R,3S)-3-Isopropylmalate. alpha-Isopropylmalate <=> 2-Isopropylmaleate + H2O (R03968, EC 4.2.1.33). Catalysed by 3-isopropylmalate/(R)-2-methylmalate dehydratase large subunit: leuC (N5W20_01885); 3-isopropylmalate/(R)-2-methylmalate dehydratase small subunit: leuD (N5W20_01890). Then: (2R,3S)-3-Isopropylmalate <=> 2-Isopropylmaleate + H2O (R04001, EC 4.2.1.33). Catalysed by 3-isopropylmalate/(R)-2-methylmalate dehydratase large subunit: leuC; 3-isopropylmalate/(R)-2-methylmalate dehydratase small subunit: leuD.
3) (2R,3S)-3-Isopropylmalate => 4-Methyl-2-oxopentanoate. (2R,3S)-3-Isopropylmalate + NAD+ <=> (2S)-2-Isopropyl-3-oxosuccinate + NADH + H+ (R04426, EC 1.1.1.85). Catalysed by 3-isopropylmalate dehydrogenase: leuB (N5W20_01895). Then: 4-Methyl-2-oxopentanoate + CO2 <=> (2S)-2-Isopropyl-3-oxosuccinate (R01652). Non-enzymatic.

Isoleucine biosynthesis, pyruvate => 2-oxobutanoate (module M00535, partly present):
1) Pyruvate => (R)-2-Methylmalate. Reaction R07399. No gene is listed for this step.
2) (R)-2-Methylmalate => 2-Methylmaleate. (R)-2-Methylmalate <=> 2-Methylmaleate + H2O (R03896, EC 4.2.1.35). Catalysed by 3-isopropylmalate/(R)-2-methylmalate dehydratase large subunit: leuC; 3-isopropylmalate/(R)-2-methylmalate dehydratase small subunit: leuD.
3) 2-Methylmaleate => D-erythro-3-Methylmalate. 2-Methylmaleate + H2O <=> D-erythro-3-Methylmalate (R03898, EC 4.2.1.35). Catalysed by 3-isopropylmalate/(R)-2-methylmalate dehydratase large subunit: leuC; 3-isopropylmalate/(R)-2-methylmalate dehydratase small subunit: leuD.
4) D-erythro-3-Methylmalate => 2-Oxobutanoate. 2-Oxobutanoate + CO2 + NADH + H+ <=> D-erythro-3-Methylmalate + NAD+ (R00994, EC 1.1.1.85). Catalysed by 3-isopropylmalate dehydrogenase: leuB.

Further reactions:
- L-Threonine => 2-Oxobutanoate. L-Threonine <=> 2-Oxobutanoate + Ammonia (R00996, EC 4.3.1.19). Catalysed by threonine dehydratase: N5W20_05740.
- L-Leucine <=> 4-Methyl-2-oxopentanoate. L-Leucine + 2-Oxoglutarate <=> 4-Methyl-2-oxopentanoate + L-Glutamate (R01090, EC 2.6.1.42). Catalysed by branched-chain amino acid aminotransferase: N5W20_09270, N5W20_00285.

Modules complete in this genome:
- Valine/isoleucine biosynthesis, pyruvate => valine / 2-oxobutanoate => isoleucine (M00019)
- Isoleucine biosynthesis, threonine => 2-oxobutanoate => isoleucine (M00570)
- Leucine biosynthesis, 2-oxoisovalerate => 2-oxoisocaproate (M00432)
